Organism: Tetradesmus obliquus. Proteins placed by automatic annotation (unreviewed entries).

Other members. Genes: BQ4739_LOCUS11093 (A0A383VZS2)

Pathway: dimethylallyl diphosphate biosynthesis (isoprenoid biosynthesis) in Tetradesmus obliquus.
